Exchange and demand reactions in Micromonospora yangpuensis DSM 45577
Subsystem of EMBL GEMs Micromonospora yangpuensis DSM 45577, a genome-scale metabolic model of Micromonospora yangpuensis DSM 45577. It holds 129 reactions.

Boundary reactions, extracellular space, both ways: D-Glucose; H2O; H+; 2-Phosphoglycolate; 3 Hydroxyphenylacetic acid; 4-Aminobenzoate; Chloride; 5-Methylthio-D-ribose; Dextrin; Starch; L-Arabinose; L Arabinitol; Acetaldehyde; Acetate; Choline; Phosphate; Acetyl-cystine-bimane; Ammonium; Acetamide; L-Glutamine; L-Threonine; L-Arginine; Maltose; N-Acetyl-D-glucosamine(anhydrous)N-Acetylmuramic acid; D Arabinose; Fe3+; L-Lysine; Ornithine; L-Aspartate; Potassium; Cellobiose; Bimane; Butanesulfonate; Butanesulfonate; Benzaldehyde; Benzoate; Calcium; Cellulose (n=6 repeating units); Cellulose (n=4 repeating units); Choline sulfate; Magnesium; Mn2+; Co2+; Zinc; Formate; CO2; Cu2+; Cu+; O2; L-Glutamate; Decanoate (n-C10:0); Dimethyl sulfide; Dimethyl sulfoxide; Celluose (n=500 repeating units, beta-1,4 glc); Ethanesulfonate; Ethanesulfonate; Fe2+; Enterochelin; D-Galactose; Beta D-Galactose; Galactitol; D Gluconate; Beta-1,3/1,4-glucan (Barley, n=1500, Glc beta1->3,4 Glc); Beta-1,3/1,4-glucan (Barley, n=6, Glc beta1->3,4 Glc); Beta-1,3/1,4-glucan (Barley, n=4, Glc beta1->3,4 Glc); Glycerol 3-phosphate; Glycine betaine; Guanine; Hydrogen sulfide; Protoheme; Hexanesulfonate; L-Histidine; 4-Hydroxyphenylacetate; 3-(3-hydroxy-phenyl)propionate; Hypoxanthine; Taurine; Isethionic acid; Isethionate; Alpha L Arabinan; Lactose; Laminaribiose; Laminarin (n=30 repeat units, beta -1,3 glc); Maltoheptaose; Mannotetraose; Melibiose; L-Methionine; Undecaprenyl-diphospho-N-acetylmuramoyl-(N-acetylglucosamine)-L-ala-D-glu-meso-2,6-diaminopimeloyl-D-ala-D-ala; Methanesulfonate; Nitrite; N Ribosylnicotinamide C11H15N2O5; Nitrate; Undecaprenyl diphosphate galactose-rhamnose-mannose-abequose-acetyl; Octanoate (n-C8:0); Phenylacetic acid; Phthiocerol dimycocerosate A (Mtb); Phenol palmitic acid; (R)-Pantothenate; Propionate (n-C3:0); Phenol phthiocerol dimycocerosate (Mtb); L-Prolinylglycine; Putrescine; Sulfate; Urate; Raffinose; Ribitol; Spermidine; D-Ribose; Salmochelin-S4-Fe-III; Salmochelin-S4; D-Sorbitol; Sulfur; Sulfoacetate; Sulfoacetate; D-tartrate; Tetrathionate; Trehalose; Uracil; Xylan (12 backbone units, 3 glcur side chain); Xylan (4 backbone units, 1 glcur side chain); Xylan (8 backbone units, 2 glcur side chain); Xylotriose; D-Xylose; Xylobiose.

Boundary reactions, cytosol, leaves the system: 2-Octaprenyl-6-hydroxyphenol; 4-Hydroxy-benzyl alcohol; 5'-deoxyribose; Aminoacetaldehyde; Lipoate (protein bound); Siroheme.